LOC106311189 targets (part 3 of 3)
Brassica oleracea, PlantRegMap

Genes with the motif in their promoter, continued:
LOC106340644, LOC106312579, LOC106314165, LOC106340177, LOC106339715, LOC106298569, LOC106303175, LOC106318928, LOC106342573, LOC106318315, LOC106292964, LOC106308123, LOC106339232, LOC106302668, LOC106314835, LOC106325690, LOC106318558, LOC106342389, LOC106309425, LOC106327179, LOC106308462, LOC106337979, LOC106304035, LOC106325836, LOC106312719,
LOC106324073, LOC106329474, LOC106343487, LOC106301331, LOC106305171, LOC106300224, LOC106295949, LOC106308811, LOC106308587, LOC106318189, LOC106298407, LOC106297351, LOC106342322, LOC106318241, LOC106297892, LOC106344816, LOC106330903, LOC106299440, LOC106336776, LOC106334529, LOC106299873, LOC106339261, LOC106343370, LOC106323840, LOC106328850,
LOC106296843, LOC106341230, LOC106296970, LOC106306250, LOC106342419, LOC106311454, LOC106318777, LOC106326748, LOC106342825, LOC106319517, LOC106305643, LOC106300692, LOC106319288, LOC106311049, LOC106300544, LOC106294110, LOC106325669, LOC106320776, LOC106311809, LOC106310952, LOC106327350, LOC106301987, LOC106315177, LOC106327135, LOC106328080,
LOC106329722, LOC106326793, LOC106343865, LOC106296794, LOC106330602, LOC106335008, LOC106331222, LOC106337272, LOC106328026, LOC106292752, LOC106295374, LOC106344026, LOC106326037, LOC106309195, LOC106315410, LOC106344015, LOC106295261, LOC106295632, LOC106297864, LOC106343761, LOC106326174, LOC106309284, LOC106340175, LOC106312948, LOC106329639,
LOC106318595, LOC106310143, LOC106303007, LOC106321448, LOC106303465, LOC106324213, LOC106316825, LOC106315748, LOC106334780, LOC106309130, LOC106307957, LOC106307941, LOC106311389, LOC106343862, LOC106344569, LOC106338802, LOC106311327, LOC106293704, LOC106317556, LOC106336720, LOC106293160, LOC106307588, LOC106328586, LOC106329445, LOC106326643,
LOC106317388, LOC106325030, LOC106316630, LOC106300248, LOC106319515, LOC106325037, LOC106319003, LOC106334548, LOC106308656, LOC106321733, LOC106306608, LOC106302101, LOC106303595, LOC106316808, LOC106309331, LOC106300724, LOC106308246, LOC106312465, trnQ, LOC106334229, LOC106330699, LOC106324605, LOC106329811, LOC106301063, LOC106323565,
LOC106313960, LOC106344093, LOC106310225, LOC106312404, LOC106326315, LOC106329483, LOC106341015, LOC106343234, LOC106334768, LOC106326329, LOC106302961, LOC106310003, LOC106334858, LOC106324149, LOC106332433, LOC106314094, LOC106318036, LOC106295172, LOC106335533, LOC106304932, LOC106318762, LOC106319083, LOC106303229, LOC106295131, LOC106328535,
LOC106309122, LOC106315193, LOC106298286, LOC106334525, LOC106313307, LOC106319475, LOC106305575, LOC106337085, LOC106305887, LOC106327201, LOC106310969, LOC106324067, LOC106312721, LOC106344786, LOC106295211, LOC106319758, LOC106299612, LOC106309920, LOC106328811, LOC106322162, LOC106302393, LOC106295337, LOC106319024, LOC106314410, LOC106341144,
LOC106327075, LOC106333472, LOC106305695, LOC106294220, LOC106302116, LOC106343817, LOC106342993, LOC106318150, LOC106302775, LOC106343747, LOC106295262, LOC106342068, LOC106302561, LOC106304943, LOC106303611, LOC106323599, LOC106319451, LOC106294437, LOC106317510, LOC106327335, LOC106336614, LOC106322624, LOC106320204, LOC106322486, LOC106323738,
LOC106313798, LOC106309084, LOC106336656, LOC106328734, LOC106339283, LOC106306455, LOC106293122, LOC106339676, LOC106293846, LOC106304181, LOC106339370, LOC106304583, LOC106306673, LOC106333057, LOC106299916, LOC106323080, LOC106336919, LOC106308173, LOC106331771, LOC106315128, LOC106307915, LOC106344068, LOC106310875, LOC106300462, LOC106340187,
LOC106297414, LOC106293119, LOC106328020, LOC106299164, LOC106340634, LOC106294958, LOC106330452, LOC106297174, LOC106332149, LOC106297717, LOC106319815, LOC106335477, LOC106297372, LOC106324655, LOC106335067, LOC106330870, LOC106338171, LOC106305945, LOC106294764, LOC106302337, LOC106301484, LOC106307913, LOC106315617, LOC106331305, LOC106293958,
LOC106343398, LOC106327254, LOC106303393, LOC106326218, LOC106343084, LOC106295934, LOC106294615, LOC106302456, LOC106307177, LOC106293481, LOC106336199, LOC106323682, LOC106313746, LOC106312077, LOC106298751, LOC106340410, LOC106340561, LOC106322672, LOC106318962, LOC106330169, LOC106327995, LOC106328381, LOC106307671, LOC106343987, LOC106296314,
LOC106327210, LOC106299662, LOC106339717, LOC106302873, LOC106337836, LOC106324216, LOC106321233, LOC106343904, LOC106315849, LOC106339495, LOC106316251, LOC106312655, LOC106332608, LOC106337094, LOC106331629, LOC106340103, LOC106324226, LOC106297130, LOC106304562, LOC106329810, LOC106299703, LOC106328841, LOC106323434, LOC106325651, LOC106313691,
LOC106329367, LOC106307950, LOC106318791, LOC106334781, LOC106301677, LOC106311547, LOC106303015, LOC106339521, LOC106313665, TRNAH-GUG, LOC106323104, LOC106335397, LOC106338222, LOC106309905, LOC106335175, LOC106331120, LOC106310153, LOC106301865, LOC106333921, LOC106295138, LOC106330946, LOC106341565, LOC106309816, LOC106317063, LOC106300586,
LOC106309740, LOC106314843, LOC106325026, LOC106310790, LOC106319358, LOC106314012, LOC106295051, LOC106301542, LOC106292165, LOC106324251, LOC106302678, LOC106318880, LOC106338752, LOC106294297, LOC106315172, LOC106297012, LOC106333037, LOC106345053, LOC106342494, LOC106324154, LOC106298482, LOC106317324, LOC106326768, LOC106295144, LOC106330058,
LOC106335120, LOC106344858, LOC106319281, LOC106320774, LOC106340496, LOC106343669, LOC106293678, LOC106314849, LOC106321153, LOC106296435, LOC106330036, LOC106299596, LOC106311932, LOC106340200, LOC106302548, LOC106337911, LOC106315501, LOC106328624, LOC106299175, LOC106311179, LOC106339092, LOC106335272, LOC106317394, LOC106292167, LOC106334949,
LOC106309194, LOC106293549, LOC106316490, LOC106297908, LOC106343937, LOC106323266, LOC106308325, LOC106295616, LOC106301056, LOC106292454, LOC106326212, LOC106305505, LOC106303191, LOC106341616, LOC106320624, orf105, LOC106315857, LOC106340068, LOC106300759, LOC106330840, LOC106309406, LOC106319448, LOC106333045, LOC106308304, LOC106306473,
LOC106344282, LOC106344084, LOC106319794, LOC106312262, LOC106322995, LOC106344882, LOC106306584, LOC106306545, LOC106315020, LOC106342731, LOC106311724, LOC106328380, LOC106333352, LOC106306022, LOC106297608, LOC106339912, LOC106292699, LOC106326439, LOC106315483, LOC106323583, LOC106343243, LOC106316968, LOC106323413, LOC106303698, LOC106300945,
LOC106342761, LOC106301634, LOC106325645, LOC106294753, LOC106303183, LOC106310066, LOC106332409, LOC106300372, LOC106309809, LOC106332233, LOC106342016, LOC106292330, LOC106326509, LOC106297333, LOC106333835, LOC106328863, LOC106302972, LOC106303308, LOC106294402, LOC106326119, LOC106302763, LOC106330561, LOC106327939, LOC106310384, LOC106295855,
LOC106296631, LOC106317873, LOC106328484, LOC106295129, LOC106292973, LOC106302306, LOC106336600, LOC106297465, LOC106302941, LOC106330489, TRNAN-GUU, LOC106314625, LOC106292189, LOC106320396, LOC106334144, LOC106319723, LOC106301740, LOC106312165, LOC106330562, LOC106302240, LOC106324653, LOC106301656, LOC106313167, LOC106315848, LOC106324078,
LOC106294544, LOC106323165, LOC106318146, LOC106317889, LOC106308124, LOC106320293, LOC106330547, LOC106331686, LOC106303783, LOC106334630, LOC106303325, LOC106326722, LOC106309972, LOC106305352, LOC106309170, LOC106298645, LOC106334865, LOC106315699, LOC106301241, LOC106297879, LOC106339394, TRNAR-CCU, LOC106311716, LOC106318871, LOC106312191,
LOC106308896, LOC106336506, LOC106296664, LOC106336023, LOC106303233, LOC106315458, LOC106312656, LOC106339418, LOC106332987, LOC106325429, LOC106327777, LOC106308689, LOC106342326, LOC106306978, LOC106330705, LOC106333690, LOC106336232, LOC106316453, LOC106307558, LOC106295490, LOC106307503, LOC106306438, LOC106318175, LOC106296826, LOC106323423,
LOC106336111, LOC106315962, LOC106313448, LOC106316876, LOC106321061, LOC106332301, LOC106338278, LOC106328010, LOC106330856, LOC106318339, LOC106318831, LOC106341323, LOC106302926, LOC106304079, LOC106295234, LOC106344442, LOC106313601, LOC106342225, LOC106328945, LOC106329315, LOC106320930, LOC106321528, LOC106298505, LOC106318550, LOC106312498,
LOC106317074, LOC106343957, LOC106319527, LOC106316536, LOC106314608, LOC106309802, LOC106336063, LOC106328825, LOC106301167, LOC106321027, LOC106296559, LOC106336739, LOC106327660, LOC106296357, LOC106299134, LOC106297111, LOC106333495, LOC106327203, LOC106338510, LOC106342216, LOC106306050, LOC106322843, LOC106295617, LOC106326569, LOC106313140,
LOC106295007, LOC106304401, LOC106309674, LOC106337067, LOC106294609, LOC106333282, LOC106341865, LOC106300282, LOC106314073, LOC106303094, LOC106330292, LOC106318734, LOC106302661, LOC106320501, LOC106323569, LOC106308417, LOC106331884, LOC106335165, LOC106340431, LOC106318045, LOC106326995, LOC106343770, LOC106314703, LOC106307056, LOC106298304,
LOC106311936, LOC106344878, LOC106332667, LOC106317626, LOC106321002, LOC106312745, LOC106338687, LOC106328077, LOC106326125, LOC106308895, LOC106331087, LOC106319038, LOC106325221, LOC106293211, LOC106299178, LOC106306101, LOC106332193, LOC106331129, LOC106305385, LOC106301619, LOC106317476, LOC106315790, LOC106306026, LOC106302979, LOC106308527,
LOC106297780, LOC106317517, LOC106300589, LOC106336824, LOC106330534, LOC106304077, LOC106296178, LOC106335653, LOC106300672, LOC106295763, LOC106294481, LOC106308196, LOC106319171, LOC106329360, LOC106341182, LOC106332285, LOC106319248, LOC106337701, LOC106319869, LOC106331708, LOC106316336, LOC106326709, LOC106307756, LOC106293277, LOC106318215,
LOC106293924, LOC106319799, LOC106335516, LOC106295935, LOC106344456, LOC106332422, LOC106327581, LOC106344295, LOC106331737, LOC106328021, LOC106344664, LOC106342619, LOC106298356, LOC106327392, LOC106317722, LOC106330718, LOC106293155, LOC106339967, LOC106339001, LOC106323578, LOC106306084, LOC106336004, LOC106320021, LOC106312923, LOC106306458,
LOC106301695, LOC106335244, LOC106303312, LOC106294720, LOC106320165, LOC106332700, LOC106332858, LOC106301990, LOC106325768, LOC106336499, LOC106309574, LOC106319120, LOC106310327, TRNAG-GCC, LOC106323966, LOC106327876, LOC106344795, LOC106320256, LOC106317253, LOC106344562, LOC106330465, LOC106319647, LOC106332852, LOC106317999, LOC106341566,
LOC106345112, LOC106344287, LOC106336860, LOC106321572, LOC106339506, LOC106321472, LOC106310224, LOC106316685, LOC106314917, LOC106342983, LOC106302720, LOC106342029, LOC106311993, LOC106335731, LOC106325243, LOC106302053, LOC106312637, LOC106302011, LOC106323787, LOC106314111, LOC106317819, LOC106326062, LOC106332291, LOC106320124, LOC106293891,
LOC106337111, LOC106334935, LOC106325522, LOC106300529, LOC106323228, LOC106311378, LOC106317227, LOC106328346, LOC106308618, LOC106307078, LOC106315810, LOC106314882, LOC106342815, LOC106327692, LOC106315031, LOC106329101, LOC106324567, LOC106314075, LOC106338528, LOC106313902, LOC106292791, LOC106294514, LOC106326442, LOC106295905, LOC106335190,
LOC106331983, LOC106300303, LOC106338662, LOC106312860, LOC106320118, LOC106310309, TRNAK-CUU, LOC106325380, LOC106341262, LOC106302447, LOC106343097, LOC106319795, LOC106341405, LOC106332490, LOC106338742, LOC106310488, LOC106342250, LOC106311722, LOC106344644, LOC106295356, LOC106329007, LOC106341904, LOC106306149, LOC106304722, LOC106308634,
LOC106311616, LOC106312372, LOC106293780, LOC106318072, LOC106321333, LOC106327368, LOC106341175, LOC106329482, LOC106294473, LOC106343921, LOC106337584, LOC106337022, LOC106311907, LOC106308414, LOC106328944, LOC106325891, LOC106292307, nad4L, LOC106300908, LOC106317937, LOC106318994, LOC106331241, LOC106318049, LOC106343252, LOC106324652,
LOC106309787, LOC106323959, LOC106324755, LOC106315183, LOC106341986, LOC106331971, LOC106321288, LOC106329469, LOC106330342, LOC106318772, LOC106318924, LOC106331927, LOC106341690, LOC106300164, LOC106301991, LOC106324819, LOC106304721, LOC106318690, LOC106307579, LOC106338880, LOC106308082, LOC106320955, LOC106306334, LOC106328305, LOC106309386,
LOC106325591, LOC106326064, LOC106335333, LOC106303525, LOC106312105, LOC106328406, LOC106338995, LOC106294787, LOC106341486, LOC106309658, LOC106325863, LOC106324548, LOC106307090, LOC106325137, LOC106319385, LOC106317731, LOC106339959, LOC106307412, LOC106324191, LOC106317974, LOC106306215, LOC106296981, LOC106320462, LOC106308488, LOC106332262,
LOC106300165, LOC106323560, LOC106340301, LOC106344592, LOC106319036, LOC106312959, LOC106309162, LOC106344639, LOC106340038, LOC106322244, LOC106329912, LOC106343002, LOC106336882, LOC106301389, LOC106323370, LOC106299081, LOC106328135, LOC106293057, LOC106327015, LOC106330047, LOC106337126, LOC106342754, LOC106302604, LOC106314824, LOC106303565,
LOC106344913, LOC106294334, LOC106338933, LOC106331152, LOC106301195, LOC106341369, LOC106294468, LOC106306629, LOC106330040, LOC106344838, LOC106305915, LOC106319210, LOC106330298, TRNAR-ACG, LOC106309119, LOC106322712, LOC106296851, LOC106331490, LOC106293218, LOC106336175, LOC106299853, LOC106318894, LOC106334850, LOC106334174, LOC106312835,
LOC106334233, LOC106294699, LOC106304340, LOC106315687, LOC106315116, LOC106299135, LOC106339842, LOC106306374, LOC106318520, LOC106339677, LOC106297253, LOC106304266, LOC106295373, LOC106318865, LOC106292720, LOC106333609, LOC106314406, LOC106295244, LOC106310091, LOC106319400, LOC106299741, LOC106301418, LOC106305898, LOC106331595, LOC106312155,
LOC106337428, LOC106296307, LOC106311267, LOC106315610, LOC106337008, LOC106321236, LOC106333760, LOC106302433, LOC106297214, LOC106333787, LOC106297677, LOC106319034, LOC106312543, LOC106296324, LOC106317237, TRNAG-UCC, LOC106339233, LOC106334697, LOC106331569, LOC106316929, LOC106302488, LOC106327998, LOC106344734, LOC106332590, LOC106324822,
LOC106320796, LOC106331491, LOC106292450, LOC106315613, LOC106327295, LOC106342892, LOC106301609, LOC106313756, LOC106305779, LOC106324855, LOC106310794, LOC106306702, LOC106322796, LOC106317878, LOC106320973, LOC106326371, LOC106300740, LOC106311840, LOC106318559, LOC106307879, LOC106328510, LOC106310919, LOC106303754, LOC106309770, LOC106335383,
LOC106329615, LOC106309190, LOC106336223, LOC106306832, LOC106321252, LOC106336660, LOC106304624, LOC106294577, LOC106337823, LOC106295357, LOC106314426, LOC106297031, LOC106294566, LOC106343911, LOC106307721, LOC106341974, LOC106314543, LOC106298843, LOC106303995, LOC106341454, LOC106313848, LOC106318233, LOC106297169, LOC106298045, LOC106323917,
LOC106314139, LOC106336736, LOC106324029, LOC106332755, LOC106327144, LOC106303725, LOC106326767, LOC106320910, LOC106309659, LOC106337471, LOC106342365, LOC106300455, LOC106320547, LOC106327287, LOC106322841, LOC106292629, LOC106334198, LOC106316433, LOC106343143, LOC106341698, LOC106321717, LOC106294970, LOC106294429, LOC106343450, LOC106309178,
LOC106303059, LOC106320791, LOC106302568, LOC106344041, LOC106304046, LOC106344494, LOC106333995, LOC106340814, LOC106324677, LOC106332812, LOC106323235, LOC106311565, LOC106301613, LOC106335535, LOC106337096, LOC106327592, LOC106312325, LOC106328202, LOC106328179, LOC106312943, LOC106331370, LOC106295544, LOC106328421, LOC106330568, LOC106331037,
LOC106306065, LOC106315773, LOC106317288, LOC106319575, LOC106310640, LOC106319846, LOC106327384, LOC106343007, LOC106329926, LOC106296556, LOC106315232, LOC106323109, LOC106292782, LOC106311197, LOC106292899, LOC106300361, LOC106301564, LOC106342211, LOC106308554, LOC106330390, LOC106326668, LOC106335060, LOC106315384, LOC106322828, LOC106336758,
LOC106340894, LOC106328438, LOC106302432, LOC106320587, LOC106327512, LOC106336268, LOC106307062, LOC106303095, LOC106295041, LOC106304250, LOC106312702, LOC106298352, LOC106306638, LOC106339799, LOC106320247, LOC106296254, LOC106312203, LOC106293812, LOC106312010, LOC106331324, LOC106326962, LOC106329032, LOC106303636, LOC106305192, LOC106317980,
LOC106306232, LOC106312453, LOC106329808, LOC106307995, LOC106303302, LOC106312504, LOC106331985, LOC106314149, LOC106341691, LOC106333034, LOC106341348, LOC106299591, LOC106292442, LOC106338415, LOC106292534, LOC106330887, LOC106338279, LOC106317210, LOC106298406, LOC106308722, LOC106335309, LOC106328011, LOC106297510, LOC106328193, LOC106314602,
LOC106342967, LOC106304089, LOC106301743, LOC106328678, LOC106327564, LOC106303911, LOC106305972, LOC106325273, LOC106315660, LOC106314788, LOC106294463, LOC106327891, LOC106308843, LOC106311573, LOC106340323, LOC106320497, LOC106333941, LOC106330968, LOC106317311, LOC106294765, LOC106294719, LOC106294629, LOC106323798, LOC106307554, LOC106331437,
LOC106320047, LOC106337621, LOC106338710, LOC106310742, LOC106310805, LOC106292804, LOC106311974, LOC106322521, LOC106329789, LOC106305151, LOC106296781, LOC106326565, LOC106312058, LOC106307733, LOC106294493, LOC106307987, LOC106292166, LOC106336865, LOC106294726, LOC106318363, LOC106313669, LOC106307945, TRNAC-GCA, LOC106311510, LOC106308663,
LOC106312463, LOC106302292, LOC106317895, LOC106324136, LOC106336266, LOC106301679, LOC106336234, LOC106332251, LOC106334452, LOC106337534, LOC106298469, LOC106306789, LOC106293842, LOC106305126, LOC106332487, LOC106292341, LOC106315662, LOC106340750, LOC106339176, LOC106305778, LOC106299467, LOC106332978, LOC106326355, LOC106341171, LOC106339346,
LOC106318350, LOC106334476, LOC106339640, LOC106337033, LOC106324182, LOC106300645, LOC106322778, LOC106340093, LOC106305790, LOC106299643, LOC106341948, LOC106311347, LOC106327412, LOC106343496, LOC106309707, LOC106332328, LOC106301587, LOC106342285, LOC106299055, LOC106305515, LOC106296663, LOC106320739, LOC106293495, LOC106327189, LOC106344008,
LOC106339729, LOC106309534, LOC106338971, LOC106296344, LOC106302063, LOC106308495, LOC106339688, LOC106338170, LOC106342109, LOC106327839, LOC106338535, LOC106328376, LOC106294980, LOC106307719, LOC106313613, LOC106341096, LOC106293451, LOC106339145, LOC106341377, LOC106296885, LOC106296219, LOC106308072, LOC106344726, LOC106328104, LOC106338573,
LOC106336281, LOC106315092, LOC106308261, LOC106338830, LOC106337883, LOC106341266, LOC106317342, LOC106306389, LOC106312219, LOC106316450, LOC106299682, nad3, LOC106302726, LOC106318121, LOC106307388, LOC106311575, LOC106301046, LOC106326640, LOC106332834, LOC106339365, LOC106339291, LOC106327128, LOC106304702, LOC106332112, LOC106313653,
LOC106341543, LOC106320793, LOC106339541, LOC106330630, LOC106309778, LOC106324939, LOC106323060, LOC106300179, LOC106305641, LOC106297345, LOC106297707, LOC106308348, LOC106342604, LOC106306364, LOC106320265, LOC106319554, LOC106293186, LOC106313411, LOC106334590, LOC106298826, LOC106295929, LOC106292744, LOC106333857, LOC106334965, LOC106336881,
LOC106294581, LOC106300576, LOC106330924, LOC106322948, LOC106333397, LOC106325118, LOC106324448, LOC106306321, LOC106327291, LOC106294420, LOC106335246, LOC106313742, LOC106343978, LOC106324409, LOC106324061, LOC106333172, LOC106342797, LOC106295907, LOC106337797, LOC106324451, LOC106314883, LOC106335290, LOC106306626, LOC106344884, LOC106318050,
LOC106310978, LOC106324943, LOC106309492, LOC106302554, LOC106333884, LOC106295195, LOC106344225, LOC106326548, LOC106304585, LOC106303458, LOC106303314, LOC106329451, LOC106312256, LOC106316811, LOC106329081, LOC106305458, LOC106339768, LOC106322140, LOC106326485, LOC106314934, LOC106307440, LOC106292369, LOC106335471, LOC106293286, LOC106294366,
LOC106327222, LOC106333385, LOC106324878, LOC106292466, LOC106310502, LOC106302719, LOC106314710, LOC106310767, LOC106314155, LOC106313805, LOC106324789, LOC106342749, LOC106320239, LOC106338706, LOC106309914, LOC106343337, LOC106342936, LOC106314711, LOC106336314, LOC106319481, LOC106339065, LOC106299086, LOC106319261, LOC106305391, LOC106341287,
LOC106325255, LOC106295791, LOC106315812, LOC106335310, TRNAA-UGC, LOC106302635, LOC106328042, LOC106292737, LOC106338214, LOC106327820, LOC106301920, LOC106341502, LOC106327699, LOC106310592, LOC106296126, LOC106331586, LOC106334139, LOC106302791, LOC106341491, LOC106343794, LOC106315851, LOC106331252, LOC106315194, LOC106331970, LOC106302707,
LOC106312586, LOC106327352, LOC106302583, LOC106302443, LOC106320355, LOC106298587, LOC106336699, LOC106328780, LOC106299691, LOC106330920, LOC106323435, LOC106297872, LOC106307491, LOC106341730, LOC106308464, LOC106342339, LOC106331358, LOC106336272, LOC106302971, LOC106294762, LOC106320188, LOC106297867, LOC106304915, LOC106319613, LOC106315813,
LOC106318418, LOC106305313, LOC106338566, LOC106338103, LOC106323737, LOC106337006, ccmFN1, LOC106321374, LOC106312194, LOC106331393, LOC106317067, LOC106296708, LOC106298849, LOC106304818, LOC106296652, LOC106297255, LOC106299685, LOC106332646, LOC106344679, LOC106324247, LOC106308346, LOC106300465, LOC106313547, LOC106317716, LOC106314679,
LOC106305975
